Organism: Magnolia biondii
Source: MapMan bin assignment (PLAZA 5.0)

Genes assigned to this bin (7):
MBI07_g35048_MAGBIO, MBI16_g10445_MAGBIO, MBI16_g43037_MAGBIO, MBI16_g47408_MAGBIO, MBI16_g10446_MAGBIO, MBI16_g42150_MAGBIO, MBI07_g07829_MAGBIO

MapMan bin: Solute transport > channels > CorA family > metal cation transporter (CorA)
Identifier: 24.3.3.2
Parent bin: Solute transport > channels > CorA family
